EMBL GEMs Actinocatenispora sera NRRL B 24477: Lysine metabolism
Organism: Actinocatenispora sera NRRL B 24477
6 reactions and 6 genes.
The model file names no subsystems; reactions are grouped by the subsystem or pathway that their identifiers have in BiGG, VMH, KEGG or MetaCyc, so a group may be only a fragment of its pathway.

1. Lysine oxygenase, EC 1.13.12.2
   L-Lysine + O2 => CO2 + H+ + H2O + 5-Aminopentanamide  (cytosol)

2. APENTAMAH, EC 3.5.1.30
   H2O + 5-Aminopentanamide => 5-Aminopentanoate + Ammonia  (cytosol)
   Genes: WP_051802555.1

3. 5-aminopentanoate:2-oxoglutarate aminotransferase, EC 2.6.1.48
   2-Oxoglutarate + 5-Aminopentanoate <=> L-Glutamate + 5-Oxopentanoate  (cytosol)
   Genes: WP_030447476.1

4. Glutarate-semialdehyde:NAD+ oxidoreductase, EC 1.2.1.20
   H2O + NAD+ + 5-Oxopentanoate => 2 H+ + NADH + Glutarate  (cytosol)
   Genes: WP_030444326.1 or WP_051802524.1

5. Glutaryl-CoA synthetase, EC 6.2.1.6
   ATP + CoA + Glutarate => ADP + Phosphate + Glutaryl-CoA  (cytosol)
   Genes: WP_030449632.1

6. Glutaryl-CoA dehydrogenase (citosol), EC 1.3.99.7
   FAD + H+ + Glutaryl-CoA => Crotonoyl-CoA + CO2 + FADH2  (cytosol)
   Genes: WP_030445976.1